MapMan bin: Phytohormone action > jasmonic acid > biosynthesis > oxophytodienoate reductase (OPR3)
Species: Physcomitrium patens
Database: MapMan bin assignment (PLAZA 5.0)
Identifier: 11.7.1.6
Parent bin: Phytohormone action > jasmonic acid > biosynthesis

Genes assigned to this bin (1):
- LOC112285305 (12-oxophytodienoate reductase 7)
